One subsystem of EMBL GEMs Hydrogenobacter thermophilus TK 6, a genome-scale metabolic model of Hydrogenobacter thermophilus TK 6: 4 reactions.
The model file names no subsystems; reactions are grouped by the subsystem or pathway that their identifiers have in BiGG, VMH, KEGG or MetaCyc, so a group may be only a fragment of its pathway.

reaction | equation | compartment | EC | gene rule | PMID
FAO10 | ATP + 9 CoA + 7 FAD + 8 H2O + 8 NAD+ + Octadecenoate (n-C18:1) → 9 Acetyl-CoA + AMP + 7 FADH2 + 8 H+ + 8 NADH + Diphosphate | cytosol | - | - | -
FAO11 | ATP + 8 CoA + 6 FAD + 7 H2O + Hexadecenoate (n-C16:1) + 7 NAD+ → 8 Acetyl-CoA + AMP + 6 FADH2 + 7 H+ + 7 NADH + Diphosphate | cytosol | - | - | -
Fatty acid oxidation (n-C16:0) | ATP + 8 CoA + 7 FAD + 7 H2O + Hexadecanoate (n-C16:0) + 7 NAD+ → 8 Acetyl-CoA + AMP + 7 FADH2 + 7 H+ + 7 NADH + Diphosphate | cytosol | - | - | -
Fatty acid oxidation (octadecanoate) | ATP + 9 CoA + 8 FAD + 8 H2O + 8 NAD+ + Octadecanoate (n-C18:0) → 9 Acetyl-CoA + AMP + 8 FADH2 + 8 H+ + 8 NADH + Diphosphate | cytosol | - | - | -

Subsystem: Fatty Acid Metabolism